Organism: Lotus japonicus
Source: MapMan bin assignment (MapMan store resource 543)

Genes assigned to this bin (1):
- lotjagi4g1v0223500

MapMan bin: Lipid metabolism > fatty acid metabolism > fatty acid degradation > glyoxylate cycle > malate synthase
Identifier: 5.1.9.6.4
Parent bin: Lipid metabolism > fatty acid metabolism > fatty acid degradation > glyoxylate cycle
